pyrimidine ribonucleotides interconversion

Organism: Oryza rufipogon
Source: OrufipogonCyc enzyme list, placed on PMN pathways by enzyme name (computationally predicted pathway/genome database)

Reaction steps:
1. 2 H2O + UTP => 2 H+ + 2 phosphate + UMP (EC 3.6.1.5; RXN-12199)
   no enzyme is linked to this step in the database
   follows step 5
2. UDP + H2O => phosphate + UMP + H+ (EC 3.6.1.6; RXN-12197)
   no enzyme is linked to this step in the database
   follows step 3
3. ATP + UMP => ADP + UDP (EC 2.7.4.22, 2.7.4.14; RXN-12002)
   enzyme: UMP kinase, encoded by ORUFI06G06800, ORUFI04G00290, ORUFI04G12740, ORUFI02G36160, ORUFI07G23850, ORUFI01G48480, ORUFI06G00630
   follows step 1
4. H2O + UTP => H+ + phosphate + UDP (EC 3.6.1.15; RXN-12196)
   no enzyme is linked to this step in the database
   follows step 5
5. ATP + UDP => ADP + UTP (EC 2.7.4.6; UDPKIN-RXN)
   no enzyme is linked to this step in the database
   follows step 3
6. ATP + UTP + L-glutamine + H2O => 2 H+ + ADP + phosphate + CTP + L-glutamate (EC 6.3.4.2; CTPSYN-RXN)
   enzyme: CTP synthetase, encoded by ORUFI12G17220, ORUFI01G25600, ORUFI01G27860, ORUFI05G28210, ORUFI05G28280, ORUFI05G28490
7. H2O + CTP => H+ + phosphate + CDP (EC 3.6.1.15; RXN-12195)
   no enzyme is linked to this step in the database
8. ADP + CTP => ATP + CDP (EC 2.7.4.6; CDPKIN-RXN)
   no enzyme is linked to this step in the database
   follows step 6
9. CDP + H2O => phosphate + CMP + H+ (EC 3.6.1.6; RXN-12198)
   no enzyme is linked to this step in the database
   follows step 7, 11
10. 2 H2O + CTP => 2 H+ + 2 phosphate + CMP (EC 3.6.1.5; RXN-12200)
   no enzyme is linked to this step in the database
   follows step 6
11. ATP + CMP <=> ADP + CDP (EC 2.7.4.14, 2.7.4.25; RXN-11832)
   enzyme: CMP kinase, encoded by ORUFI06G06800, ORUFI04G00290, ORUFI02G36160, ORUFI07G23850, ORUFI06G00630
   follows step 9

Genes (13): ORUFI06G06800, ORUFI04G00290, ORUFI04G12740, ORUFI02G36160, ORUFI07G23850, ORUFI01G48480, ORUFI06G00630, ORUFI12G17220, ORUFI01G25600, ORUFI01G27860, ORUFI05G28210, ORUFI05G28280, ORUFI05G28490

Identifier: PWY-5687
Synonyms: pyrimidine biosynthesis
Pathway class: Pyrimidine Nucleotide Biosynthesis
Linked pathways: UMP -> UMP biosynthesis I

Summary (from the reference record of this pathway):
General Background Pyrimidine and purine nucleotides represent fundamental compounds central to both primary metabolism and many aspects of secondary plant metabolism. Involved in many cellular processes, pyrimidines are considered of vital importance for growth, development and reproduction [PMID 16669783, 9576794]. The de novo biosynthesis of pyrimidine ribonucleotides gives rise to uridine-5'-phosphate (UMP) from which all other pyrimidines within the cell are derived. Further phosphotransfer and nucleotide modification reactions (illustrated in this pathway) convert the monophosphate to diphosphate and triphosphate nucleotides. UDP is of special importance as it serves as a glycosyl carrier in a plethora of reactions involved in many primary and secondary metabolism pathways. About This Pathway The pyrimidine nucleotide metabolism enclosing phosphotransfer and nucleotide modification routes appears to connect to a network of interacting metabolic pathways involved in growth and development which is not well understood [PMID 15561724]. The first enzyme of the pathway, uridylate kinase, catalyzes the phosphorylation of UMP to form UDP. The enzyme from plants catalyzes both the formation of UDP and CDP from their corresponding monophosphates, and was thus named UMP/CMP kinase [PMID 15604701]. The conserved glycine-rich sequence GGPG(S/A)GK, a hallmark for all eukaryotic monophosphokinases [PMID 17143579], has been found of significant importance for ATP binding and enzyme catalysis [PMID 1303803]. The next enzyme in the pathway, nucleoside diphosphate kinase (NDK), catalyzes a reaction in which the terminal phosphate of a nucleoside-triphosphate is transferred to a nucleoside-diphosphate - in this case, the transfer of a phosphate from ATP to UDP, forming UTP. The enzyme has a broad substrate specificity, and is involved in the biosynthesis of several nucleoside-triphosphates, including formation of CTP from CDP. In Arabidopsis thaliana the enzyme is encoded by a small gene family and has been demonstrated to mediate polar auxin transport in plants [PMID 15927941] and interact with other proteins conferring stress tolerance [PMID 12506203]. Interconversion between thymidine and cytidine nucleosides is made possible by the glutamine (or ammonia)-dependnet enzyme CTP synthetase.
